Sulfate assimilation in Malassezia pachydermatis

Class: Sulfur metabolism. Proteins placed by automatic annotation (unreviewed entries).

Member: sulfate adenylyltransferase (EC 2.7.7.4); adenylyl-sulfate kinase (EC 2.7.1.25). Genes: MET3 (Malapachy_2443, A0A0M8MXD1)
  sulfate + ATP + H(+) = adenosine 5'-phosphosulfate + diphosphate [RHEA:18133]
  adenosine 5'-phosphosulfate + ATP = 3'-phosphoadenylyl sulfate + ADP + H(+) [RHEA:24152]
